# Multi-process regulation > phosphatidylinositol and inositol phosphate system > biosynthesis > phosphatidylinositol kinase activities > phosphatidylinositol 4-kinase activities > phosphatidylinositol 4-kinase (PI4K-alpha)

Organism: Spirodela polyrhiza
Source: MapMan bin assignment (PLAZA 5.0)

Genes assigned to this bin (1):
- Spipo15G0031800

Identifier: 27.5.1.4.2.1
Parent bin: Multi-process regulation > phosphatidylinositol and inositol phosphate system > biosynthesis > phosphatidylinositol kinase activities > phosphatidylinositol 4-kinase activities
